Organism: Capsella rubella
Source: PlantRegMap
Method: promoter motif matches that lie in conserved elements or pass the FunTFBS conservation filter

Targets with a functional binding site (FunTFBS) (71):
Carubv10019581m.g, Carubv10004441m.g, Carubv10008840m.g, Carubv10006730m.g, Carubv10022721m.g, Carubv10019067m.g, Carubv10008007m.g, Carubv10004581m.g, Carubv10022917m.g, Carubv10008392m.g, Carubv10005412m.g, Carubv10011596m.g, Carubv10008326m.g, Carubv10021601m.g, Carubv10011143m.g, Carubv10023389m.g, Carubv10008235m.g, Carubv10012953m.g, Carubv10002810m.g, Carubv10011768m.g, Carubv10021127m.g, Carubv10005816m.g, Carubv10022709m.g, Carubv10027124m.g, Carubv10017102m.g,
Carubv10010254m.g, Carubv10020227m.g, Carubv10021682m.g, Carubv10009384m.g, Carubv10010032m.g, Carubv10014332m.g, Carubv10023012m.g, Carubv10011002m.g, Carubv10014759m.g, Carubv10020424m.g, Carubv10010042m.g, Carubv10013158m.g, Carubv10007000m.g, Carubv10012109m.g, Carubv10011793m.g, Carubv10020482m.g, Carubv10016752m.g, Carubv10004049m.g, Carubv10015312m.g, Carubv10004635m.g, Carubv10009198m.g, Carubv10023728m.g, Carubv10014735m.g, Carubv10020383m.g, Carubv10007540m.g,
Carubv10023044m.g, Carubv10021593m.g, Carubv10013857m.g, Carubv10004111m.g, Carubv10008261m.g, Carubv10004414m.g, Carubv10006735m.g, Carubv10020096m.g, Carubv10015456m.g, Carubv10008746m.g, Carubv10008719m.g, Carubv10014555m.g, Carubv10017429m.g, Carubv10024835m.g, Carubv10003278m.g, Carubv10014364m.g, Carubv10013721m.g, Carubv10005581m.g, Carubv10013386m.g, Carubv10023520m.g, Carubv10015128m.g

Targets with a motif in a conserved element (353):
Carubv10027138m.g, Carubv10003098m.g, Carubv10017282m.g, Carubv10015337m.g, Carubv10001437m.g, Carubv10026954m.g, Carubv10015407m.g, Carubv10014994m.g, Carubv10016317m.g, Carubv10015978m.g, Carubv10018658m.g, Carubv10012942m.g, Carubv10013449m.g, Carubv10023542m.g, Carubv10000934m.g, Carubv10027121m.g, Carubv10014727m.g, Carubv10008683m.g, Carubv10001056m.g, Carubv10016335m.g, Carubv10014361m.g, Carubv10002528m.g, Carubv10015728m.g, Carubv10025726m.g, Carubv10005711m.g,
Carubv10010625m.g, Carubv10027509m.g, Carubv10001240m.g, Carubv10005638m.g, Carubv10010612m.g, Carubv10006908m.g, Carubv10027892m.g, Carubv10018614m.g, Carubv10022814m.g, Carubv10019418m.g, Carubv10027868m.g, Carubv10005631m.g, Carubv10019576m.g, Carubv10023039m.g, Carubv10009751m.g, Carubv10026124m.g, Carubv10007650m.g, Carubv10022185m.g, Carubv10002248m.g, Carubv10015212m.g, Carubv10023972m.g, Carubv10024300m.g, Carubv10017797m.g, Carubv10010178m.g, Carubv10025613m.g,
Carubv10023060m.g, Carubv10022201m.g, Carubv10005189m.g, Carubv10014755m.g, Carubv10020170m.g, Carubv10008651m.g, Carubv10005981m.g, Carubv10007255m.g, Carubv10022592m.g, Carubv10012415m.g, Carubv10001130m.g, Carubv10026654m.g, Carubv10009224m.g, Carubv10008332m.g, Carubv10014506m.g, Carubv10005427m.g, Carubv10005466m.g, Carubv10022464m.g, Carubv10012624m.g, Carubv10011627m.g, Carubv10014904m.g, Carubv10000638m.g, Carubv10014143m.g, Carubv10000310m.g, Carubv10000089m.g,
Carubv10004693m.g, Carubv10023264m.g, Carubv10019310m.g, Carubv10028287m.g, Carubv10009771m.g, Carubv10001886m.g, Carubv10009915m.g, Carubv10020435m.g, Carubv10010830m.g, Carubv10022382m.g, Carubv10015985m.g, Carubv10021728m.g, Carubv10014519m.g, Carubv10014608m.g, Carubv10010460m.g, Carubv10009992m.g, Carubv10022469m.g, Carubv10010125m.g, Carubv10025925m.g, Carubv10009255m.g, Carubv10000672m.g, Carubv10023079m.g, Carubv10025994m.g, Carubv10000827m.g, Carubv10007282m.g,
Carubv10023948m.g, Carubv10020320m.g, Carubv10021686m.g, Carubv10020894m.g, Carubv10006526m.g, Carubv10028284m.g, Carubv10016053m.g, Carubv10003748m.g, Carubv10023480m.g, Carubv10009667m.g, Carubv10025320m.g, Carubv10008994m.g, Carubv10012017m.g, Carubv10014778m.g, Carubv10026377m.g, Carubv10003151m.g, Carubv10010070m.g, Carubv10023274m.g, Carubv10006154m.g, Carubv10002643m.g, Carubv10018408m.g, Carubv10009376m.g, Carubv10012960m.g, Carubv10011889m.g, Carubv10003155m.g,
Carubv10026869m.g, Carubv10009182m.g, Carubv10011997m.g, Carubv10028465m.g, Carubv10027976m.g, Carubv10020878m.g, Carubv10007085m.g, Carubv10004720m.g, Carubv10000681m.g, Carubv10005772m.g, Carubv10025333m.g, Carubv10022764m.g, Carubv10008271m.g, Carubv10008771m.g, Carubv10006042m.g, Carubv10006268m.g, Carubv10025048m.g, Carubv10002049m.g, Carubv10021801m.g, Carubv10027468m.g, Carubv10004669m.g, Carubv10024695m.g, Carubv10007597m.g, Carubv10016047m.g, Carubv10009669m.g,
Carubv10015448m.g, Carubv10000709m.g, Carubv10009629m.g, Carubv10007986m.g, Carubv10003900m.g, Carubv10000013m.g, Carubv10005927m.g, Carubv10025887m.g, Carubv10001551m.g, Carubv10017433m.g, Carubv10015283m.g, Carubv10027895m.g, Carubv10006881m.g, Carubv10004254m.g, Carubv10010789m.g, Carubv10002702m.g, Carubv10027341m.g, Carubv10024896m.g, Carubv10016045m.g, Carubv10022865m.g, Carubv10007390m.g, Carubv10002217m.g, Carubv10016584m.g, Carubv10013638m.g, Carubv10020070m.g,
Carubv10010516m.g, Carubv10002841m.g, Carubv10008888m.g, Carubv10011093m.g, Carubv10018770m.g, Carubv10013313m.g, Carubv10001885m.g, Carubv10028215m.g, Carubv10023203m.g, Carubv10006210m.g, Carubv10023938m.g, Carubv10019834m.g, Carubv10025510m.g, Carubv10009247m.g, Carubv10003651m.g, Carubv10010398m.g, Carubv10009485m.g, Carubv10001872m.g, Carubv10015937m.g, Carubv10020597m.g, Carubv10026490m.g, Carubv10019127m.g, Carubv10002835m.g, Carubv10006974m.g, Carubv10023502m.g,
Carubv10027273m.g, Carubv10027465m.g, Carubv10006798m.g, Carubv10005906m.g, Carubv10015596m.g, Carubv10026022m.g, Carubv10022495m.g, Carubv10027125m.g, Carubv10002620m.g, Carubv10001963m.g, Carubv10009998m.g, Carubv10019857m.g, Carubv10007666m.g, Carubv10025918m.g, Carubv10000882m.g, Carubv10006552m.g, Carubv10016836m.g, Carubv10022892m.g, Carubv10004066m.g, Carubv10003337m.g, Carubv10015417m.g, Carubv10013488m.g, Carubv10016180m.g, Carubv10008985m.g, Carubv10001633m.g,
Carubv10016892m.g, Carubv10024617m.g, Carubv10020229m.g, Carubv10004914m.g, Carubv10024523m.g, Carubv10011195m.g, Carubv10027950m.g, Carubv10009464m.g, Carubv10021873m.g, Carubv10016955m.g, Carubv10019871m.g, Carubv10001044m.g, Carubv10003499m.g, Carubv10015801m.g, Carubv10000206m.g, Carubv10008574m.g, Carubv10007475m.g, Carubv10014830m.g, Carubv10020613m.g, Carubv10001805m.g, Carubv10020339m.g, Carubv10015571m.g, Carubv10020749m.g, Carubv10007048m.g, Carubv10009895m.g,
Carubv10001689m.g, Carubv10013750m.g, Carubv10002737m.g, Carubv10016615m.g, Carubv10022503m.g, Carubv10006764m.g, Carubv10018986m.g, Carubv10015117m.g, Carubv10002027m.g, Carubv10003319m.g, Carubv10016737m.g, Carubv10008251m.g, Carubv10013557m.g, Carubv10001181m.g, Carubv10010147m.g, Carubv10003023m.g, Carubv10023986m.g, Carubv10027587m.g, Carubv10023443m.g, Carubv10014720m.g, Carubv10000590m.g, Carubv10027866m.g, Carubv10022686m.g, Carubv10010860m.g, Carubv10014733m.g,
Carubv10018253m.g, Carubv10008863m.g, Carubv10006805m.g, Carubv10020145m.g, Carubv10001647m.g, Carubv10002699m.g, Carubv10012189m.g, Carubv10003538m.g, Carubv10005326m.g, Carubv10025047m.g, Carubv10010950m.g, Carubv10012097m.g, Carubv10015558m.g, Carubv10002403m.g, Carubv10008816m.g, Carubv10001466m.g, Carubv10009508m.g, Carubv10020480m.g, Carubv10026225m.g, Carubv10004124m.g, Carubv10013221m.g, Carubv10002585m.g, Carubv10014915m.g, Carubv10000972m.g, Carubv10019953m.g,
Carubv10011164m.g, Carubv10025008m.g, Carubv10006266m.g, Carubv10026553m.g, Carubv10012007m.g, Carubv10010900m.g, Carubv10025025m.g, Carubv10011012m.g, Carubv10016733m.g, Carubv10011293m.g, Carubv10010814m.g, Carubv10005665m.g, Carubv10017126m.g, Carubv10016403m.g, Carubv10028656m.g, Carubv10023227m.g, Carubv10007382m.g, Carubv10017823m.g, Carubv10014932m.g, Carubv10001136m.g, Carubv10003769m.g, Carubv10021207m.g, Carubv10008812m.g, Carubv10025430m.g, Carubv10026748m.g,
Carubv10006437m.g, Carubv10016694m.g, Carubv10015441m.g, Carubv10015848m.g, Carubv10013566m.g, Carubv10020148m.g, Carubv10017339m.g, Carubv10018276m.g, Carubv10010571m.g, Carubv10027357m.g, Carubv10026602m.g, Carubv10012611m.g, Carubv10000784m.g, Carubv10010315m.g, Carubv10009469m.g, Carubv10023454m.g, Carubv10002748m.g, Carubv10014449m.g, Carubv10012370m.g, Carubv10008530m.g, Carubv10013378m.g, Carubv10025099m.g, Carubv10009806m.g, Carubv10019298m.g, Carubv10001193m.g,
Carubv10012920m.g, Carubv10028380m.g, Carubv10026998m.g

Regulon: Carubv10020691m.g targets
